Entner-Doudoroff pathway in Palleronia pelagia

Class: Carbohydrate metabolism. Proteins placed by automatic annotation (unreviewed entries).

Member: phosphogluconate dehydratase (EC 4.2.1.12). Genes: edd (SAMN04488011_101432, A0A1H8B4N3)
  6-phospho-D-gluconate = 2-dehydro-3-deoxy-6-phospho-D-gluconate + H2O [RHEA:17277]
